A KEGG organism pathway
Organism: Aotus nancymaae (Ma's night monkey) (Eukaryotes > Animals > Mammals > Primates)
Derived from the reference map by orthology, which does not show that the pathway is active here.

[Interactions and regulation (reference wiring, genes placed by orthology)]
* Tetrahydrobiopterin is linked to NOS3 (relation type not given).
* NOS3 activates Nitric oxide.
* Heparan sulfate/Chondroitin sulfate/Hyaluronate binds GPC1/SDC1/SDC4.
* GPC1/SDC1/SDC4 indirectly activates the complex of NOS3 + CAV1/CAV2/CAV3 + CALML3 group (CALML3, CALML5, CALM3, CALML4, CALM1, CALML6, CALM2) + HSP90AB1 group (HSP90AB1, HSP90AA1, HSP90B1, 105707837 [HSP90A], 105714240 [HSP90A], 105714282 [HSP90A]).
* Calcium cation indirectly activates NOS3.
* KEAP1 dissociates from NFE2L2.
* NFE2L2 induces expression of HMOX1, GSTO2 group (GSTO2, GSTO1, MGST2, GSTM3, MGST3, GSTP1, 105709607 [GST], 105709611 [GST], 105709614 [GST], 105713459 [GST], 105714296 [GST], 105718435 [GST], 105718453 [GST], 105718455 [GST], 105721421 [GST], 105727904 [GST], 105727905 [GST], 110567126 [GST], 110568499 [GST], 105704721 [GSTP], 135276350 [GSTP]), NQO1, SQSTM1, NOS3, NPPC, ASS1, THBD and PLAT.
* PECAM1 indirectly activates PIK3CB group (PIK3CB, PIK3CA, PIK3CD, PIK3R3, PIK3R2, PIK3R1).
* PIK3CB group indirectly activates AKT3/AKT2/AKT1 and ITGA2B/ITGAV/ITGB3.
* AKT3/AKT2/AKT1 activates NOS3 by phosphorylation.
* ITGA2B/ITGAV/ITGB3 activates SRC.
* SRC activates PTK2 by phosphorylation.
* PTK2 indirectly activates AKT3/AKT2/AKT1.
* PTK2 activates ARHGEF2.
* ARHGEF2 activates RHOA/105716793 [RHOA].
* The complex of CDH5 + KDR + CTNNB1 indirectly activates PRKAA2/PRKAA1 and PIK3CB group.
* MAP2K5 activates MAPK7 by phosphorylation.
* MAPK7 activates NFE2L2 by phosphorylation.
* MEF2A/MEF2C induces expression of KLF2.
* KLF2 induces expression of HMOX1, GSTO2 group, NQO1, SQSTM1, NOS3, NPPC, ASS1, THBD and PLAT.
* KLF2 binds NFKB1/RELA.
* NFKB1/RELA induces expression of MMP2, CTSL, 105715052 [CCL2], VCAM1, ICAM1, SELE, TNF, IL1A/IL1B, IFNG, PDGFA/PDGFB, EDN1 and VEGFA.
* NFE2L2 indirectly activates DUSP1.
* DUSP1 inhibits MAPK10/MAPK8/MAPK9 and MAPK11 group (MAPK11, MAPK12, MAPK13, MAPK14) by phosphorylation.
* MAPK11 group activates FOS/JUN by phosphorylation.
* FOS/JUN induces expression of MMP2, CTSL, 105715052 [CCL2], VCAM1, ICAM1, SELE, TNF, IL1A/IL1B, IFNG, PDGFA/PDGFB, EDN1 and VEGFA.
* MAPK10/MAPK8/MAPK9 activates FOS/JUN by phosphorylation.
* The complex of CDH5 + PECAM1 + KDR indirectly activates ITGAV/ITGB3.
* ITGAV/ITGB3 indirectly activates NFKB1/RELA.
* TNFRSF1A indirectly activates MAP3K7 and MAP3K5.
* MAP3K7 activates IKBKG/CHUK/IKBKB by phosphorylation.
* IKBKG/CHUK/IKBKB indirectly activates NFKB1/RELA.
* MAP3K5 activates MAP2K4/MAP2K7/135272563 [MAP2K4] and MAP2K4/MAP2K6/135272563 [MAP2K4] by phosphorylation.
* MAP2K4/MAP2K6/135272563 [MAP2K4] activates MAPK11 group by phosphorylation.
* MAP2K4/MAP2K7/135272563 [MAP2K4] activates MAPK10/MAPK8/MAPK9 by phosphorylation.
* IL1R1/IL1R2 indirectly activates MAP3K7 and MAP3K5.
* TP53 binds SUMO3 group (SUMO3, SUMO1, 105705264 [SUMO], 105709038 [SUMO], 135275679 [SUMO]).
* BMP4 activates BMPR2 group (BMPR2, ACVR2A, ACVR2B, ACVR1, BMPR1A, BMPR1B).
* BMPR2 group indirectly activates the complex of NOX1 + 105726562 [CYBA] + NCF1 + NCF2 + RAC1/RAC2/RAC3.
* The complex of NOX1 + 105726562 [CYBA] + NCF1 + NCF2 + RAC1/RAC2/RAC3 indirectly activates Superoxide.
* Peroxynitrite indirectly activates PRKCZ.
* PRKCZ inhibits MAPK7 by phosphorylation.
* PRKCZ binds PIAS4.
* The complex of PIAS4 + PRKCZ activates the complex of TP53 + SUMO3 group.
* TP53 indirectly inhibits BCL2.

[Genes]
* NQO1 (105706788): NAD(P)H dehydrogenase [quinone] 1 [K00355; EC 1.6.5.2]
* HMOX1 (105704837): heme oxygenase 1 [K00510; EC 1.14.14.18]
* GSTO2 (105708220): (RefSeq) glutathione S-transferase omega-2 isoform X1 [K00799; EC 2.5.1.18]
* GSTO1 (105708221): (RefSeq) glutathione S-transferase omega-1 isoform X1 [K00799; EC 2.5.1.18]
* 105709607: glutathione S-transferase A1 [K00799; EC 2.5.1.18]
* 105709611: glutathione S-transferase alpha-4-like [K00799; EC 2.5.1.18]
* 105709614: glutathione S-transferase A4 [K00799; EC 2.5.1.18]
* MGST2 (105710732): (RefSeq) microsomal glutathione S-transferase 2 isoform X1 [K00799; EC 2.5.1.18]
* 105713459: LOW QUALITY PROTEIN: glutathione S-transferase Mu 3-like [K00799; EC 2.5.1.18]
* 105714296: glutathione S-transferase A3-like [K00799; EC 2.5.1.18]
* 105718435: glutathione S-transferase theta-4 [K00799; EC 2.5.1.18]
* 105718453: glutathione S-transferase theta-1 isoform X1 [K00799; EC 2.5.1.18]
* 105718455: LOW QUALITY PROTEIN: glutathione S-transferase theta-2 [K00799; EC 2.5.1.18]
* 105721421: glutathione S-transferase Mu 3-like [K00799; EC 2.5.1.18]
* 105727904: glutathione S-transferase Mu 2 isoform X1 [K00799; EC 2.5.1.18]
* 105727905: glutathione S-transferase Mu 5 [K00799; EC 2.5.1.18]
* GSTM3 (105727907): (RefSeq) glutathione S-transferase Mu 3 isoform X1 [K00799; EC 2.5.1.18]
* MGST3 (105728500): (RefSeq) glutathione S-transferase 3, mitochondrial [K00799; EC 2.5.1.18]
* 110567126: glutathione S-transferase A3-like [K00799; EC 2.5.1.18]
* 110568499: glutathione S-transferase Mu 1 [K00799; EC 2.5.1.18]
* PIK3CB (105716473): phosphatidylinositol 4,5-bisphosphate 3-kinase catalytic subunit beta isoform isoform X1 [K00922; EC 2.7.1.153]
* PIK3CA (105730820): phosphatidylinositol 4,5-bisphosphate 3-kinase catalytic subunit alpha isoform isoform X1 [K00922; EC 2.7.1.153]
* PIK3CD (105731758): phosphatidylinositol 4,5-bisphosphate 3-kinase catalytic subunit delta isoform isoform X1 [K00922; EC 2.7.1.153]
* PLAT (105733489): tissue-type plasminogen activator [K01343; EC 3.4.21.68]
* CTSL (105724786): cathepsin L [K01365; EC 3.4.22.15]
* MMP2 (105714068): matrix metalloproteinase-2 (gelatinase A) [K01398; EC 3.4.24.24]
* ASS1 (105721116): argininosuccinate synthase [K01940; EC 6.3.4.5]
* CTNNB1 (105722553): catenin beta 1 [K02105]
* BCL2 (105712961): apoptosis regulator Bcl-2 [K02161]
* CALML3 (105710857): calmodulin-like protein 3 [K02183]
* CALML5 (105710863): calmodulin-like protein 5 [K02183]
* CALM3 (105713083): calmodulin-3 [K02183]
* CALML4 (105716601): LOW QUALITY PROTEIN: calmodulin-like protein 4 [K02183]
* CALM1 (105717755): calmodulin-1 [K02183]
* CALML6 (105727773): calmodulin-like protein 6 isoform X1 [K02183]
* CALM2 (105731825): calmodulin-2 [K02183]
* NFKB1 (105706284): nuclear factor NF-kappa-B p105 subunit [K02580]
* PIK3R3 (105705018): phosphatidylinositol 3-kinase regulatory subunit gamma isoform X1 [K02649]
* PIK3R2 (105711016): phosphatidylinositol 3-kinase regulatory subunit beta isoform X1 [K02649]
* PIK3R1 (105723946): phosphatidylinositol 3-kinase regulatory subunit alpha isoform X1 [K02649]
* TNF (105706401): tumor necrosis factor superfamily, member 2 [K03156]
* TNFRSF1A (105719741): tumor necrosis factor receptor superfamily member 1A [K03158]
* THBD (105724662): thrombomodulin [K03907]
* 105707837: LOW QUALITY PROTEIN: heat shock protein HSP 90-alpha-like [K04079]
* 105714240: LOW QUALITY PROTEIN: heat shock protein HSP 90-beta-like [K04079]
* 105714282: LOW QUALITY PROTEIN: heat shock protein HSP 90-beta-like [K04079]
* HSP90AB1 (105714715): (RefSeq) heat shock protein HSP 90-beta [K04079]
* HSP90AA1 (105730178): (RefSeq) heat shock protein HSP 90-alpha [K04079]
* PDGFA (135275177): platelet-derived growth factor subunit A [K04359]
* FOS (105707245): (RefSeq) protein c-Fos [K04379]
* IL1A (105704916): interleukin 1 alpha [K04383]
* IL1R1 (105730378): interleukin-1 receptor type 1 [K04386]
* IL1R2 (105730382): interleukin 1 receptor type II [K04387]
* RAC1 (105719418): (RefSeq) ras-related C3 botulinum toxin substrate 1 isoform X1 [K04392]
* MAP3K5 (105732372): mitogen-activated protein kinase kinase kinase 5 [K04426; EC 2.7.11.25]
* MAP3K7 (105711483): mitogen-activated protein kinase kinase kinase 7 [K04427; EC 2.7.11.25]
* MAP2K4 (105717705): mitogen-activated protein kinase kinase 4 [K04430; EC 2.7.12.2]
* 135272563: mitogen-activated protein kinase kinase 4 [K04430; EC 2.7.12.2]
* MAP2K7 (105706127): mitogen-activated protein kinase kinase 7 [K04431; EC 2.7.12.2]
* MAP2K6 (105718182): dual specificity mitogen-activated protein kinase kinase 6 isoform X1 [K04433; EC 2.7.12.2]
* MAPK10 (105707006): mitogen-activated protein kinase 10 isoform X1 [K04440; EC 2.7.11.24]
* MAPK8 (105709180): mitogen-activated protein kinase 8 isoform X1 [K04440; EC 2.7.11.24]
* MAPK9 (105716715): mitogen-activated protein kinase 9 isoform X1 [K04440; EC 2.7.11.24]
* MAPK11 (105704856): mitogen-activated protein kinase 11 [K04441; EC 2.7.11.24]
* MAPK12 (105704869): mitogen-activated protein kinase 12 [K04441; EC 2.7.11.24]
* MAPK13 (105723486): mitogen-activated protein kinase 13 isoform X1 [K04441; EC 2.7.11.24]
* MAPK14 (105723513): mitogen-activated protein kinase 14 isoform X1 [K04441; EC 2.7.11.24]
* JUN (105710356): transcription factor AP-1 [K04448]
* TP53 (105720742): tumor protein p53 [K04451]
* MEF2C (105734652): MADS-box transcription enhancer factor 2C [K04454]
* AKT3 (105711102): RAC serine/threonine-protein kinase [K04456; EC 2.7.11.1]
* AKT2 (105723415): RAC serine/threonine-protein kinase [K04456; EC 2.7.11.1]
* AKT1 (105730139): RAC serine/threonine-protein kinase [K04456; EC 2.7.11.1]
* MAP2K5 (105716633): mitogen-activated protein kinase kinase 5 [K04463; EC 2.7.12.2]
* MAPK7 (105730712): mitogen-activated protein kinase 7 [K04464; EC 2.7.11.24]
* CHUK (105708229): inhibitor of nuclear factor kappa-B kinase subunit alpha [K04467; EC 2.7.11.10]
* 105716793: transforming protein RhoA [K04513]
* RHOA (105727691): (RefSeq) transforming protein RhoA [K04513]
* IL1B (105704925): interleukin-1 beta [K04519]
* BMP4 (105716410): bone morphogenetic protein 4 [K04662]
* ACVR2A (105720520): activin receptor type-2A [K04670; EC 2.7.11.30]
* BMPR2 (105712833): bone morphogenetic protein receptor type-2 [K04671; EC 2.7.11.30]
* BMPR1A (105731046): bone morphogenetic protein receptor type-1A [K04673; EC 2.7.11.30]
* ACVR1 (105719002): activin receptor type-1 [K04675; EC 2.7.11.30]
* IFNG (105712036): interferon gamma [K04687]
* RELA (105724416): transcription factor p65 [K04735]
* TRPV4 (105728635): transient receptor potential cation channel subfamily V member 4 isoform X2 [K04973]
* KDR (105709287): kinase insert domain protein receptor [K05098; EC 2.7.10.1]
* VEGFA (105714674): vascular endothelial growth factor A [K05448]
* NFE2L2 (105730605): nuclear factor erythroid 2-related factor 2 [K05638]
* SRC (105719155): proto-oncogene tyrosine-protein kinase Src isoform X1 [K05704; EC 2.7.10.2]
* PTK2 (105723282): focal adhesion kinase 1 [K05725; EC 2.7.10.2]
* SDC1 (105717932): (RefSeq) syndecan-1 isoform X1 [K06257]
* CAV1 (105720432): (RefSeq) caveolin-1 isoform X1 [K06278]
* PECAM1 (105718228): platelet/endothelial cell adhesion molecule [K06471]
* ITGA2B (105711301): integrin alpha 2B [K06476]
* ITGAV (105731940): (RefSeq) integrin alpha-V [K06487]
* ICAM1 (105706170): intercellular adhesion molecule 1 [K06490]
* ITGB3 (105711374): (RefSeq) integrin beta-3 [K06493]
* SELE (105711540): selectin, endothelial cell [K06494]
* VCAM1 (105726890): vascular cell adhesion molecule 1 [K06527]
* CDH5 (105728038): cadherin 5, type 2, VE-cadherin [K06533]
* PRKAA2 (105710202): (RefSeq) 5'-AMP-activated protein kinase catalytic subunit alpha-2 [K07198; EC 2.7.11.31]
* PRKAA1 (105722415): (RefSeq) 5'-AMP-activated protein kinase catalytic subunit alpha-1 isoform X1 [K07198; EC 2.7.11.31]
* IKBKB (105733545): inhibitor of nuclear factor kappa-B kinase subunit beta [K07209; EC 2.7.11.10]
* IKBKG (105727270): inhibitor of nuclear factor kappa-B kinase subunit gamma [K07210]
* RAC2 (105733767): Ras-related C3 botulinum toxin substrate 2 [K07860]
* RAC3 (105717512): Ras-related C3 botulinum toxin substrate 3 [K07861]
* NOX1 (105725113): (RefSeq) NADPH oxidase 1 isoform X1 [K08008]
* 105726562: cytochrome b-245 light chain [K08009]
* NCF2 (105711591): (RefSeq) neutrophil cytosol factor 2 isoform X1 [K08010]
* NCF1 (105714925): (RefSeq) neutrophil cytosol factor 1 [K08011]
* GPC1 (105725849): glypican 1 [K08107]
* MEF2A (105707636): MADS-box transcription enhancer factor 2A [K09260]
* HSP90B1 (105728698): (RefSeq) endoplasmin [K09487]
* KEAP1 (105705979): kelch-like protein 19 [K10456]
* 105705264: small ubiquitin-related modifier 2-like [K12160]
* 105709038: small ubiquitin-related modifier 2-like [K12160]
* SUMO3 (105711616): small ubiquitin-related modifier 3 [K12160]
* SUMO1 (105712890): small ubiquitin-related modifier 1 [K12160]
* 135275679: small ubiquitin-related modifier 2-like [K12160]
* NPPC (105704699): natriuretic peptide C [K12336]
* ARHGEF2 (105715464): (RefSeq) rho guanine nucleotide exchange factor 2 isoform X1 [K12791]
* CAV2 (105720433): (RefSeq) caveolin-2 isoform X1 [K12958]
* CAV3 (105730113): (RefSeq) caveolin-3 [K12959]
* NOS3 (105710740): nitric-oxide synthase, endothelial [K13242; EC 1.14.13.39]
* BMPR1B (105707028): bone morphogenetic protein receptor type-1B [K13578; EC 2.7.11.30]
* ACVR2B (105719522): activin receptor type-2B [K13596; EC 2.7.11.30]
* SQSTM1 (105716721): (RefSeq) sequestosome-1 isoform X1 [K14381]
* 105715052: C-C motif chemokine 2 [K14624]
* PIAS4 (105705975): E3 SUMO-protein ligase PIAS4 [K16065; EC 2.3.2.27]
* SDC4 (105727453): syndecan 4 [K16338]
* EDN1 (105733898): endothelin-1 [K16366]
* PDGFB (105721804): platelet-derived growth factor subunit B [K17386]
* KLF2 (105729225): krueppel-like factor 2 [K17845]
* PRKCZ (105727751): atypical protein kinase C zeta type [K18952; EC 2.7.11.13]
* DUSP1 (105723244): dual specificity protein phosphatase 1 [K21278; EC 3.1.3.16, 3.1.3.48]
* 105704721: glutathione S-transferase P-like [K23790; EC 2.5.1.18]
* GSTP1 (105717624): (RefSeq) glutathione S-transferase P [K23790; EC 2.5.1.18]
* 135276350: glutathione S-transferase P-like [K23790; EC 2.5.1.18]

This pathway is Fluid shear stress and atherosclerosis - Aotus nancymaae (Ma's night monkey).
KEGG pathway anan05418
Class: Human Diseases > Cardiovascular disease
